Organism: Utricularia gibba
Source: PlantRegMap
Method: promoter motif matches that lie in conserved elements or pass the FunTFBS conservation filter

Targets with a functional binding site (FunTFBS) (1):
Scf01076.g23605

Targets with a motif in a conserved element (33):
Scf00012.g1911 Scf00014.g2138 Scf00016.g2380 Scf00018.g2588 Scf00024.g3212 Scf00038.g4511 Scf00043.g4899 Scf00060.g6196 Scf00071.g6848 Scf00071.g6849 Scf00103.g8625 Scf00140.g10278 Scf00170.g11414 Scf00201.g12369 Scf00205.g12508 Scf00215.g12837 Scf00229.g13245 Scf00316.g15333 Scf00351.g16073 Scf00361.g16271 Scf00368.g16396 Scf00370.g16412 Scf00417.g17320 Scf00419.g17364 Scf00486.g18451
Scf00498.g18643 Scf00540.g19218 Scf00540.g19219 Scf00747.g21382 Scf00779.g21673 Scf00877.g22425 Scf01143.g23919 Scf01260.g24332

Regulon: Scf00205.g12508 targets
